AGORA2 Eggerthella lenta 11C: Purine synthesis
Organism: Eggerthella lenta 11C
11 reactions and 20 genes.

1. adenylsuccinate lyase (ADSL1r), EC 4.3.2.2
   N6-(1,2-Dicarboxyethyl)-AMP <=> AMP + Fumarate  (cytosol)
   Genes: (Eggerthella_lenta_11C.CDS.1157_CDS or Eggerthella_lenta_11C.CDS.1157) or (Eggerthella_lenta_11C.CDS.1157_CDS or Eggerthella_lenta_11C.CDS.1157)

2. adenylosuccinate lyase (ADSL2r), EC 4.3.2.2
   (S)-2-[5-Amino-1-(5-phospho-D-ribosyl)imidazole-4-carboxamido]succinate <=> 5-Amino-1-(5-Phospho-D-ribosyl)imidazole-4-carboxamide + Fumarate  (cytosol)
   Genes: (Eggerthella_lenta_11C.CDS.1157_CDS or Eggerthella_lenta_11C.CDS.1157) or (Eggerthella_lenta_11C.CDS.1157 or Eggerthella_lenta_11C.CDS.1157_CDS)

3. Phosphoribosylaminoimidazolecarboxamide Formyltransferase (AICART), EC 2.1.2.3
   10-Formyltetrahydrofolate + 5-Amino-1-(5-Phospho-D-ribosyl)imidazole-4-carboxamide <=> 5-Formamido-1-(5-phospho-D-ribosyl)imidazole-4-carboxamide + 5,6,7,8-Tetrahydrofolate  (cytosol)
   Genes: (Eggerthella_lenta_11C.CDS.3226 or Eggerthella_lenta_11C.CDS.3226_CDS) and (Eggerthella_lenta_11C.CDS.3226_CDS or Eggerthella_lenta_11C.CDS.3226)

4. IMP Cyclohydrolase (IMPC), EC 2.1.2.3, 3.5.4.10
   H2O + IMP <=> 5-Formamido-1-(5-phospho-D-ribosyl)imidazole-4-carboxamide  (cytosol)
   Genes: (Eggerthella_lenta_11C.CDS.3226_CDS or Eggerthella_lenta_11C.CDS.3226) and (Eggerthella_lenta_11C.CDS.3226 or Eggerthella_lenta_11C.CDS.3226_CDS)

5. Glutamine Phosphoribosyldiphosphate Amidotransferase (GLUPRT), EC 2.4.2.14
   L-glutamine + H2O + 5-Phospho-alpha-D-ribose 1-diphosphate => L-glutamate + Diphosphate + 5-Phospho-beta-D-ribosylamine  (cytosol)
   Genes: Eggerthella_lenta_11C.CDS.630 or Eggerthella_lenta_11C.CDS.3221 or Eggerthella_lenta_11C.CDS.3221_CDS or Eggerthella_lenta_11C.CDS.630_CDS

6. phosphoribosylglycinamide synthetase (PRAGS), EC 6.3.4.13
   ATP + Glycine + 5-Phospho-beta-D-ribosylamine => ADP + N1-(5-Phospho-D-ribosyl)glycinamide + H+ + phosphate  (cytosol)
   Genes: Eggerthella_lenta_11C.CDS.1664 or Eggerthella_lenta_11C.CDS.1664_CDS

7. phosphoribosylglycinamide formyltransferase, irreversible (GARFTi), EC 2.1.2.2
   10-Formyltetrahydrofolate + N1-(5-Phospho-D-ribosyl)glycinamide => N2-Formyl-N1-(5-phospho-D-ribosyl)glycinamide + H+ + 5,6,7,8-Tetrahydrofolate  (cytosol)
   Genes: (Eggerthella_lenta_11C.CDS.3223 or Eggerthella_lenta_11C.CDS.3223_CDS) or (Eggerthella_lenta_11C.CDS.3223_CDS or Eggerthella_lenta_11C.CDS.3223)

8. Phosphoribosylformylglycinamidine Synthase (PRFGS), EC 6.3.5.3
   ATP + N2-Formyl-N1-(5-phospho-D-ribosyl)glycinamide + L-glutamine + H2O => ADP + 2-(Formamido)-N1-(5-phospho-D-ribosyl)acetamidine + L-glutamate + H+ + phosphate  (cytosol)
   Genes: (Eggerthella_lenta_11C.CDS.1164_CDS or Eggerthella_lenta_11C.CDS.1164) and unknown gene and (Eggerthella_lenta_11C.CDS.1164_CDS or Eggerthella_lenta_11C.CDS.1164)

9. phosphoribosylaminoimidazole synthase (PRAIS), EC 6.3.3.1
   ATP + 2-(Formamido)-N1-(5-phospho-D-ribosyl)acetamidine => ADP + 5-amino-1-(5-phospho-D-ribosyl)imidazole + 2 H+ + phosphate  (cytosol)
   Genes: (Eggerthella_lenta_11C.CDS.3222 or Eggerthella_lenta_11C.CDS.3222_CDS) or (Eggerthella_lenta_11C.CDS.3222_CDS or Eggerthella_lenta_11C.CDS.3222)

10. Phosphoribosylaminoimidazole carboxylase (AIRC4), EC 4.1.1.21
   5-amino-1-(5-phospho-D-ribosyl)imidazole + ATP + Bicarbonate => 5-amino-1-(5-phospho-D-ribosyl)imidazole-4-carboxylate + ADP + H+ + phosphate  (cytosol)
   Genes: unknown gene and (Eggerthella_lenta_11C.CDS.1646 or Eggerthella_lenta_11C.CDS.1646_CDS)

11. phosphoribosylaminoimidazolesuccinocarboxamide synthase (PRASCSi), EC 6.3.2.6
   5-amino-1-(5-phospho-D-ribosyl)imidazole-4-carboxylate + L-aspartate + ATP => (S)-2-[5-Amino-1-(5-phospho-D-ribosyl)imidazole-4-carboxamido]succinate + ADP + H+ + phosphate  (cytosol)
   Genes: (Eggerthella_lenta_11C.CDS.1162 or Eggerthella_lenta_11C.CDS.1162_CDS) or (Eggerthella_lenta_11C.CDS.3222_CDS or Eggerthella_lenta_11C.CDS.3222)

Genes: Eggerthella_lenta_11C.CDS.1157_CDS, Eggerthella_lenta_11C.CDS.1157, Eggerthella_lenta_11C.CDS.3226, Eggerthella_lenta_11C.CDS.3226_CDS, Eggerthella_lenta_11C.CDS.1646, Eggerthella_lenta_11C.CDS.1646_CDS, Eggerthella_lenta_11C.CDS.3223, Eggerthella_lenta_11C.CDS.3223_CDS, Eggerthella_lenta_11C.CDS.630, Eggerthella_lenta_11C.CDS.3221, Eggerthella_lenta_11C.CDS.3221_CDS, Eggerthella_lenta_11C.CDS.630_CDS, Eggerthella_lenta_11C.CDS.1664, Eggerthella_lenta_11C.CDS.1664_CDS, Eggerthella_lenta_11C.CDS.3222, Eggerthella_lenta_11C.CDS.3222_CDS, Eggerthella_lenta_11C.CDS.1162, Eggerthella_lenta_11C.CDS.1162_CDS, Eggerthella_lenta_11C.CDS.1164_CDS, Eggerthella_lenta_11C.CDS.1164